Organism: Rattus norvegicus (translated from human by orthology)

Regulation collected from pathway and interaction resources:
A6IP60 acts on [this gene product] [HPRD, PhosphoPoint, SPIKE; PMID 8973360, 16189514]
A6J4J4 acts on [this gene product] [SPIKE; PMID 17525332]
Nfkb1 induces transcription of [this gene product] [TRRUST, DoRothEA confidence D; PMID 19928584]
Nr3c1 induces transcription of [this gene product] [TRRUST, DoRothEA confidence D; PMID 20482443]
Rela induces transcription of [this gene product] [TRRUST, DoRothEA confidence D; PMID 19928584]
Binding partners, no direction known: Pnn [HINT, HPRD, Lit-BM-17; PMID 15358154, 33961781]; Rbm39 [HINT, IntAct; PMID 35271311, 25416956]; Rnps1 [HINT, IntAct, SPIKE; PMID 17353931, 33961781, 17145710]; Ywhag [DOMINO, HINT, HPRD, SPIKE; PMID 15324660, 17353931, 17145710]

Target: A6HM13
Identifier: A6HM13